Vibrio fluvialis Colony79
=========================

Carbohydrate-active enzymes of this genome, by CAZy family (locus or protein name [GenBank protein]).
Taxonomy ID: 676
Lineage: cellular organisms; Bacteria; Pseudomonadati; Pseudomonadota; Gammaproteobacteria; Vibrionales; Vibrionaceae; Vibrio
Glycoside Hydrolases (GH) in 35 proteins; GlycosylTransferases (GT) in 23 proteins; Polysaccharide Lyases (PL) in 3 proteins; Carbohydrate Esterases (CE) in 5 proteins; Auxiliary Activitys (AA) in 1 proteins; Carbohydrate-Binding Modules (CBM) in 12 proteins

GH1
  JTJ03_05000 [QTH09795.1]
GH2
  JTJ03_06505 [QTH10079.1]
GH3
  JTJ03_16860 [QTH11493.1]
  JTJ03_02380 (NagZ) [QTH09329.1]
GH9
  JTJ03_01990 [QTH09255.1]
GH13
  JTJ03_17280 [QTH11565.1]
  JTJ03_17800 [QTH10382.1]
  JTJ03_10135 (TreC) [QTH08199.1]
GH18
  JTJ03_18905 [QTH10583.1]
GH20
  JTJ03_01980 [QTH09253.1]
  JTJ03_02970 [QTH09439.1]
GH23
  JTJ03_02450 [QTH09343.1]
  JTJ03_02415 (SltY) [QTH09336.1]
  JTJ03_04350 [QTH10240.1]
  JTJ03_11830 (MltC) [QTH08507.1]
  JTJ03_10340 (MltF) [QTH08238.1]
GH23+CBM50+CBM50+CBM50
  JTJ03_02885 [QTH09423.1]
GH24
  JTJ03_18645 [QTH10535.1]
GH32
  JTJ03_05095 [QTH09813.1]
GH36
  JTJ03_05755 [QTH09935.1]
GH73
  JTJ03_03085 (FlgJ) [QTH09460.1]
GH77
  JTJ03_19000 (MalQ) [QTH10599.1]
GH94
  JTJ03_01975 [QTH09252.1]
GH102
  JTJ03_10795 (MltA) [QTH08324.1]
GH103
  JTJ03_09140 [QTH08024.1]
GHnc
  JTJ03_06945 [QTH10156.1]
  JTJ03_08395 [QTH07881.1]
  JTJ03_11410 [QTH08434.1]
  JTJ03_04130 (MltG) [QTH09634.1]
  JTJ03_09875 [QTH08158.1]
GT1
  JTJ03_01505 [QTH09161.1]
GT2
  JTJ03_14345 [QTH11032.1]
  JTJ03_14635 [QTH11086.1]
  JTJ03_05165 [QTH09826.1]
  JTJ03_12870 [QTH08661.1]
GT4
  JTJ03_14645 [QTH11088.1]
  JTJ03_14640 [QTH11087.1]
  JTJ03_12875 [QTH08662.1]
  JTJ03_12880 [QTH08663.1]
GT5
  JTJ03_05595 (GlgA) [QTH10255.1]
GT9
  JTJ03_12865 [QTH08660.1]
  JTJ03_12850 (WaaF) [QTH08657.1]
GT19
  JTJ03_02840 (LpxB) [QTH09414.1]
GT28
  JTJ03_11240 (MurG) [QTH08403.1]
GT30
  JTJ03_12855 (WaaA) (fragment) [QTH08658.1]
GT35
  JTJ03_19005 [QTH10600.1]
GT51
  JTJ03_17355 (MtgA) [QTH11578.1]
  JTJ03_01925 (MrcB) [QTH09242.1]
  JTJ03_00735 [QTH09017.1]
GT83
  JTJ03_21220 (fragment) [QTH11016.1]
  JTJ03_21215 (fragment) [QTH11015.1]
GT119
  JTJ03_11245 (FtsW) [QTH08404.1]
  JTJ03_09870 (RodA) [QTH08157.1]
PL2
  JTJ03_20110 [QTH10811.1]
PL9
  JTJ03_20140 [QTH10817.1]
PL22
  JTJ03_20095 [QTH10809.1]
CE4
  JTJ03_15470 (PuuE) [QTH11238.1]
CE8
  JTJ03_20145 [QTH10818.1]
CE9
  JTJ03_09645 (NagA) [QTH08114.1]
  JTJ03_09530 (NagA) [QTH08092.1]
CE11
  JTJ03_11215 (LpxC) [QTH08399.1]
AA10+CBM5
  JTJ03_18015 [QTH10420.1]
CBM5+GH18
  JTJ03_14895 [QTH11132.1]
CBM5+GH19
  JTJ03_10490 [QTH08265.1]
CBM41+CBM48+GH13+GH13
  JTJ03_07605 (PulA) [QTH07736.1]
CBM48+GH13
  JTJ03_18840 (GlgX) [QTH10571.1]
  JTJ03_18995 (GlgB) [QTH10598.1]
CBM50
  JTJ03_18515 [QTH10510.1]
  JTJ03_11530 (NlpD) [QTH08450.1]
  JTJ03_13265 [QTH08723.1]
CBM50+CBM50+CBM50
  JTJ03_12400 [QTH08594.1]